# PCDHB14
Organism: Bos taurus

Receptors in cell-cell communication lists:
- PCDHB14: listed by ConnectomeDB2025; inferred from the human pair; PMID 25171406